MapMan bin: Carbohydrate metabolism > mannose metabolism > phosphomannomutase
Species: Trifolium pratense
Database: MapMan bin assignment (PLAZA 5.0)
Identifier: 3.6.2
Parent bin: Carbohydrate metabolism > mannose metabolism

Genes assigned to this bin (2):
- TPR.G38283
- TPR.G1920
